Chorismate biosynthesis in Leptospira semungkisensis

Class: Metabolic intermediate biosynthesis. Proteins placed by automatic annotation (unreviewed entries).

Sub-pathway: chorismate from D-erythrose 4-phosphate and phosphoenolpyruvate
Step 2 of 7: 3-dehydroquinate synthase (EC 4.2.3.4). Genes: aroB (EHO59_08160, A0A4R9G0T4)
  7-phospho-2-dehydro-3-deoxy-D-arabino-heptonate = 3-dehydroquinate + phosphate [RHEA:21968]
Step 4 of 7: shikimate dehydrogenase (NADP(+)) (EC 1.1.1.25). Genes: aroE (EHO59_06250, A0A4V3JCX1)
  shikimate + NADP(+) = 3-dehydroshikimate + NADPH + H(+) [RHEA:17737]
Step 5 of 7: shikimate kinase (EC 2.7.1.71). Genes: aroK (EHO59_10405, A0A4V3JBY3)
  shikimate + ATP = 3-phosphoshikimate + ADP + H(+) [RHEA:13121]
Step 6 of 7: 3-phosphoshikimate 1-carboxyvinyltransferase (EC 2.5.1.19). Genes: aroA (EHO59_08215, A0A4R9G0U4)
  3-phosphoshikimate + phosphoenolpyruvate = 5-O-(1-carboxyvinyl)-3-phosphoshikimate + phosphate [RHEA:21256]
Step 7 of 7: chorismate synthase (EC 4.2.3.5). Genes: aroC (EHO59_03705, A0A4R9G6L0)
  5-O-(1-carboxyvinyl)-3-phosphoshikimate = chorismate + phosphate [RHEA:21020]
